EMBL GEMs Tetrasphaera japonica T1 X7: Oxidative Phosphorylation
Organism: Tetrasphaera japonica T1 X7
19 reactions and 40 genes.
The model file names no subsystems; reactions are grouped by the subsystem or pathway that their identifiers have in BiGG, VMH, KEGG or MetaCyc, so a group may be only a fragment of its pathway.

reaction | equation | compartment | EC | gene rule | PMID
Glucose dehydrogenase (ubiquinone-8 as acceptor) (periplasm) | Ubiquinone-8 [cytosol] + D-Glucose [periplasm] + H2O [periplasm] => Ubiquinol-8 [cytosol] + D-Gluconate [periplasm] + H+ [periplasm] | several | - | WP_083454499.1 | -
L-Lactate dehydrogenase (ubiquinone) | L-Lactate + Ubiquinone-8 => Pyruvate + Ubiquinol-8 | cytosol | 1.1.2.3 | WP_048551306.1 or WP_083454460.1 | -
NADH2r | H+ + NADH + Ubiquinone => NAD+ + Ubiquinol | cytosol | - | WP_048552377.1 and WP_048552378.1 and WP_048552379.1 and WP_048553583.1 and WP_048553585.1 and WP_048553587.1 and WP_048553588.1 and WP_048555317.1 and WP_048556288.1 and WP_048556433.1 and WP_083454566.1 and WP_083454567.1 and WP_083454568.1 and WP_083454665.1 | -
NADH dehydrogenase (ubiquinone-8 ) | H+ + NADH + Ubiquinone-8 => NAD+ + Ubiquinol-8 | cytosol | - | WP_048550197.1 or (WP_048552377.1 and WP_048552378.1 and WP_048552379.1 and WP_048553583.1 and WP_048553585.1 and WP_048553587.1 and WP_048553588.1 and WP_048555317.1 and WP_048556288.1 and WP_048556433.1 and WP_083454566.1 and WP_083454567.1 and WP_083454568.1 and WP_083454665.1) | -
NADPH Quinone Reductase (Ubiquinone-8) | H+ + NADPH + Ubiquinone-8 => NADP+ + Ubiquinol-8 | cytosol | - | WP_048555480.1 | -
NAD transhydrogenase | NAD+ + NADPH => NADH + NADP+ | cytosol | 1.6.1.3 | WP_048551790.1 and WP_048551792.1 | -
Nitrate reductase (Ubiquinol-8) | 2 H+ [cytosol] + Nitrate [cytosol] + Ubiquinol-8 [cytosol] => H2O [cytosol] + Nitrite [cytosol] + Ubiquinone-8 [cytosol] + 2 H+ [extracellular space] | several | - | WP_048550807.1 and WP_048550808.1 and WP_048550809.1 and WP_048550811.1 | -
Nitrite Reductase (NADH) | 5 H+ + 3 NADH + Nitrite => 2 H2O + 3 NAD+ + Ammonium | cytosol | 1.7.1.4 | WP_048555255.1 and WP_048555439.1 and WP_083454817.1 | -
QRr | H+ + NADPH + Ubiquinone => NADP+ + Ubiquinol | cytosol | - | WP_048556415.1 | -
NAD(P) transhydrogenase | NADH [cytosol] + NADP+ [cytosol] + 2 H+ [extracellular space] => 2 H+ [cytosol] + NAD+ [cytosol] + NADPH [cytosol] | several | 1.6.1.1 | WP_048551790.1 and WP_048551792.1 | -
NAD(P) transhydrogenase (periplasm) | NADH [cytosol] + NADP+ [cytosol] + 2 H+ [periplasm] => 2 H+ [cytosol] + NAD+ [cytosol] + NADPH [cytosol] | several | 1.6.1.1 | WP_048551790.1 and WP_048551792.1 | -
Thioredoxin reductase (NADPH) | H+ + NADPH + Oxidized thioredoxin => NADP+ + Reduced thioredoxin | cytosol | 1.8.1.9 | WP_048550630.1 or WP_048550951.1 or WP_048554833.1 or WP_083454553.1 | -
CYO1a | 2 H+ [cytosol] + 2 Ferricytochrome c [cytosol] + Ubiquinol [cytosol] => 2 H+ [extracellular space] + 2 Ferrocytochrome c C42H53FeN8O6S2 [cytosol] + Ubiquinone [cytosol] | several | - | WP_048552112.1 and WP_048552114.1 and WP_048552116.1 | -
CYO1b | 0.5 O2 + 2 Ferrocytochrome c C42H53FeN8O6S2 => H2O + 2 Ferricytochrome c | cytosol | - | WP_048550000.1 and WP_048552124.1 and WP_083454547.1 and WP_083454548.1 | -
L-Lactate dehydrogenase (menaquinone) | L-Lactate + Menaquinone 8 => Menaquinol 8 + Pyruvate | cytosol | 1.1.2.3 | WP_048551306.1 or WP_083454460.1 | -
Nitrate reductase (Menaquinol-8) | 2 H+ [cytosol] + Menaquinol 8 [cytosol] + Nitrate [cytosol] => H2O [cytosol] + Menaquinone 8 [cytosol] + Nitrite [cytosol] + 2 H+ [extracellular space] | several | - | WP_048550807.1 and WP_048550808.1 and WP_048550809.1 and WP_048550811.1 | -
NADH dehydrogenase (menaquinone-8 & 0 protons) | H+ + Menaquinone 8 + NADH => Menaquinol 8 + NAD+ | cytosol | - | WP_048550197.1 or (WP_048552377.1 and WP_048552378.1 and WP_048552379.1 and WP_048553583.1 and WP_048553585.1 and WP_048553587.1 and WP_048553588.1 and WP_048555317.1 and WP_048556288.1 and WP_048556433.1 and WP_083454566.1 and WP_083454567.1 and WP_083454568.1 and WP_083454665.1) | -
NADH dehydrogenase (demethylmenaquinone-8 & 0 protons) | 2-Demethylmenaquinone 8 + H+ + NADH => 2-Demethylmenaquinol 8 + NAD+ | cytosol | - | WP_048550197.1 or (WP_048552377.1 and WP_048552378.1 and WP_048552379.1 and WP_048553583.1 and WP_048553585.1 and WP_048553587.1 and WP_048553588.1 and WP_048555317.1 and WP_048556288.1 and WP_048556433.1 and WP_083454566.1 and WP_083454567.1 and WP_083454568.1 and WP_083454665.1) | -
Trimethylamine N-oxide reductase (demethylmenaquinol 8) | 2-Demethylmenaquinol 8 [cytosol] + H+ [extracellular space] + Trimethylamine N-oxide [extracellular space] => 2-Demethylmenaquinone 8 [cytosol] + H2O [extracellular space] + Trimethylamine [extracellular space] | several | - | - | -

Genes: WP_048552112.1, WP_048552114.1, WP_048552116.1, WP_048550000.1, WP_048552124.1, WP_083454547.1, WP_083454548.1, WP_083454499.1, WP_048551306.1, WP_083454460.1, WP_048550197.1, WP_048552377.1, WP_048552378.1, WP_048552379.1, WP_048553583.1, WP_048553585.1, WP_048553587.1, WP_048553588.1, WP_048555317.1, WP_048556288.1, WP_048556433.1, WP_083454566.1, WP_083454567.1, WP_083454568.1, WP_083454665.1, WP_048555480.1, WP_048551790.1, WP_048551792.1, WP_048550807.1, WP_048550808.1, WP_048550809.1, WP_048550811.1, WP_048555255.1, WP_048555439.1, WP_083454817.1, WP_048556415.1, WP_048550630.1, WP_048550951.1, WP_048554833.1, WP_083454553.1